Regulon: LOC101509428 targets
Species: Cicer arietinum
Database: PlantRegMap
Method: promoter motif matches that lie in conserved elements or pass the FunTFBS conservation filter

Targets with a functional binding site (FunTFBS) (10):
LOC101496027, LOC101511616, LOC101495257, LOC101511865, LOC101513585, LOC101490552, LOC101510339, LOC101504821, LOC101514249, LOC101510611

Targets with a motif in a conserved element (99):
LOC101490679, LOC101514122, LOC101512445, LOC101499963, LOC101510653, LOC101499740, LOC101504031, LOC101508626, LOC105852666, LOC101494421, LOC101495575, LOC101489503, LOC101494372, LOC101488791, LOC101507599, LOC101490984, LOC101515528, LOC101508290, LOC101498706, LOC101510053, LOC101507676, LOC101489055, LOC101505769, LOC101504719, LOC101501209,
LOC101508769, LOC101505814, TRNAF-GAA, LOC101503031, LOC101508883, LOC101501540, LOC101497334, LOC101497409, LOC101511926, LOC101508774, LOC101500738, LOC101489265, LOC101496541, LOC101508704, LOC101513593, LOC101514145, LOC101502541, LOC101510023, LOC101491379, LOC101495490, LOC101494549, LOC101490458, LOC101508610, LOC101512455, LOC101491341,
LOC101504461, LOC101489011, LOC101497917, LOC101488801, LOC101512538, LOC101506934, LOC101501269, LOC101494979, LOC101503560, LOC101500295, LOC101512854, LOC101503469, LOC101491096, LOC101499465, LOC101500992, LOC101514135, LOC101500196, LOC101509752, LOC101498465, LOC101498745, LOC101490485, LOC101496193, LOC101496316, LOC101489542, LOC101502158,
LOC101501493, LOC101493027, LOC101493987, LOC105851502, LOC101502057, LOC101515575, LOC101506002, TRNAW-CCA, LOC101503569, LOC101503651, LOC101496454, LOC101511632, LOC101500005, LOC101492266, LOC101514243, LOC101491764, LOC101503471, LOC101508489, LOC101500442, LOC101492819, LOC101493722, LOC101489434, LOC101512355, LOC101510761
